# Basal cell carcinoma - Capricornis sumatraensis (Sumatran serow)
KEGG pathway csum05217
Organism: Capricornis sumatraensis (Sumatran serow) (Eukaryotes > Animals > Mammals > Artiodactyla)
Derived from the reference map by orthology, which does not show that the pathway is active here.
Class: Human Diseases > Cancer: specific types

Interactions and regulation (reference wiring, genes placed by orthology)
SHH inhibits PTCH1.
TP53 has lost its interaction with CDKN1A, GADD45A/GADD45G/GADD45B, BAX, BAK1, DDB2 and POLK.
SMO activates SUFU.
SUFU has lost its interaction with GLI1/GLI2/GLI3.
GLI1/GLI2/GLI3 induces expression of BMP2/BMP4, HHIP, GLI1, PTCH1/PTCH2 and WNT2B group (WNT2B, WNT2, WNT4, WNT5B, WNT5A, WNT6, WNT7B, WNT7A, WNT9B, WNT9A, WNT10A, WNT10B, WNT11, WNT16, WNT1).
WNT2B group activates FZD2 group (FZD2, FZD3, FZD4, FZD5, FZD8, FZD6, FZD7, FZD1, FZD9, FZD10).
FZD2 group activates DVL3/DVL2/DVL1.
DVL3/DVL2/DVL1 inhibits GSK3B.
GSK3B inhibits CTNNB1.
CTNNB1 activates TCF7 group (TCF7, TCF7L1, TCF7L2, LEF1).
KIF7 binds SUFU.

Genes
WNT2B (138073941): wingless-type MMTV integration site family, member 2 [K00182]
WNT2 (138080061): wingless-type MMTV integration site family, member 2 [K00182]
WNT4 (138077025): wingless-type MMTV integration site family, member 4 [K00408]
WNT5B (138078875): wingless-type MMTV integration site family, member 5 [K00444]
WNT5A (138087502): wingless-type MMTV integration site family, member 5 [K00444]
WNT6 (138076995): wingless-type MMTV integration site family, member 6 [K00445]
WNT7B (138079033): wingless-type MMTV integration site family, member 7 [K00572]
WNT7A (138087604): wingless-type MMTV integration site family, member 7 [K00572]
WNT9B (138083663): wingless-type MMTV integration site family, member 9 [K01064]
WNT9A (138086551): wingless-type MMTV integration site family, member 9 [K01064]
WNT10A (138076976): wingless-type MMTV integration site family, member 10 [K01357]
WNT10B (138079056): wingless-type MMTV integration site family, member 10 [K01357]
WNT11 (138093112): wingless-type MMTV integration site family, member 11 [K01384]
WNT16 (138080400): wingless-type MMTV integration site family, member 16 [K01558]
APC (138074083): adenomatosis polyposis coli protein [K02085]
APC2 (138086284): adenomatosis polyposis coli protein [K02085]
CTNNB1 (138087350): catenin beta 1 [K02105]
AXIN1 (138075671): axin 1 [K02157]
BAX (138096329): apoptosis regulator BAX [K02159]
FZD2 (138084282): frizzled 2 [K02235]
FZD3 (138081116): frizzled 3 [K02329]
DVL3 (138072666): segment polarity protein dishevelled [K02353]
DVL2 (138083357): segment polarity protein dishevelled [K02353]
DVL1 (138090375): segment polarity protein dishevelled [K02353]
FZD4 (138083027): frizzled 4 [K02354]
FZD5 (138076726): frizzled 5/8 [K02375]
FZD8 (138091534): frizzled 5/8 [K02375]
FZD6 (138088404): frizzled 6 [K02376]
FZD7 (138076581): frizzled 1/7 [K02432]
FZD1 (138079940): frizzled 1/7 [K02432]
TCF7 (138085852): transcription factor 7 [K02620]
FZD9 (138077020): frizzled 9/10 [K02842]
FZD10 (138094094): frizzled 9/10 [K02842]
GSK3B (138083762): glycogen synthase kinase 3 beta [K03083; EC 2.7.11.26]
WNT1 (138079256): wingless-type MMTV integration site family, member 1 [K03209]
POLK (138074468): DNA polymerase kappa [K03511; EC 2.7.7.7]
AXIN2 (138083965): axin 2 [K04385]
GADD45A (138072961): growth arrest and DNA-damage-inducible protein [K04402]
GADD45G (138081121): growth arrest and DNA-damage-inducible protein [K04402]
GADD45B (138085481): growth arrest and DNA-damage-inducible protein [K04402]
TP53 (138083162): tumor protein p53 [K04451]
TCF7L1 (138082951): transcription factor 7-like 1 [K04490]
TCF7L2 (138070171): transcription factor 7-like 2 [K04491]
LEF1 (138081763): lymphoid enhancer-binding factor 1 [K04492]
BMP4 (138072841): bone morphogenetic protein 4 [K04662]
PTCH1 (138081053): patched 1 [K06225]
SMO (138080081): smoothened [K06226]
SUFU (138070290): suppressor of fused [K06229]
GLI3 (138080044): zinc finger protein GLI3 [K06230]
HHIP (138093487): hedgehog interacting protein [K06231]
CDKN1A (138098057): cyclin-dependent kinase inhibitor 1A [K06625]
DDB2 (138093258): DNA damage-binding protein 2 [K10140]
PTCH2 (138070454): patched 2 [K11101]
SHH (138080355): sonic hedgehog [K11988]
BAK1 (138069441): Bcl-2 homologous antagonist/killer [K14021]
GLI1 (138078464): zinc finger protein GLI1 [K16797]
GLI2 (138076734): zinc finger protein GLI2 [K16798]
KIF7 (138095165): kinesin family member 7 [K18806]
BMP2 (138091527): bone morphogenetic protein 2 [K21283]
